Protein homeostasis > protein quality control > ER Quality Control (ERQC) machinery > BiP chaperone system > co-chaperone (ERdj7)
Lolium perenne, MapMan bin assignment (PLAZA 5.0)

Identifier: 19.1.1.2.4
Parent bin: Protein homeostasis > protein quality control > ER Quality Control (ERQC) machinery > BiP chaperone system

Genes assigned to this bin (1):
- V3.Lp_chr4_0G1740
